Pathway: Riboflavin metabolism - Hahella aquimaris
KEGG pathway hahh00740
Organism: Hahella aquimaris (Prokaryotes > Bacteria > other Gammaproteobacteria > Hahella)
The steps and any description are KEGG's general ones. This genome's genes are matched to them by orthology.
Class: Metabolism > Metabolism of cofactors and vitamins

Riboflavin biosynthesis, plants and bacteria, GTP => riboflavin/FMN/FAD (module M00125, partly present):
1) GTP => 2,5-Diamino-6-(5-phospho-D-ribosylamino)pyrimidin-4(3H)-one. GTP + 4 H2O <=> Formate + 2,5-Diamino-6-(5-phospho-D-ribosylamino)pyrimidin-4(3H)-one + 2 Orthophosphate (R00425, EC 3.5.4.25). Catalysed by GTP cyclohydrolase II: ribA (O5O45_30850); 3,4-dihydroxy 2-butanone 4-phosphate synthase / GTP cyclohydrolase II: ribBA (O5O45_30380).
2) 2,5-Diamino-6-(5-phospho-D-ribosylamino)pyrimidin-4(3H)-one => 5-Amino-6-(5'-phosphoribosylamino)uracil. 2,5-Diamino-6-(5-phospho-D-ribosylamino)pyrimidin-4(3H)-one + H2O <=> 5-Amino-6-(5'-phosphoribosylamino)uracil + Ammonia (R03459, EC 3.5.4.26). Catalysed by diaminohydroxyphosphoribosylaminopyrimidine deaminase / 5-amino-6-(5-phosphoribosylamino)uracil reductase: ribD (O5O45_30370).
3) 5-Amino-6-(5'-phosphoribosylamino)uracil => 5-Amino-6-(5'-phospho-D-ribitylamino)uracil. 5-Amino-6-(5'-phospho-D-ribitylamino)uracil + NADP+ <=> 5-Amino-6-(5'-phosphoribosylamino)uracil + NADPH + H+ (R03458, EC 1.1.1.193). Catalysed by diaminohydroxyphosphoribosylaminopyrimidine deaminase / 5-amino-6-(5-phosphoribosylamino)uracil reductase: ribD.
4) 5-Amino-6-(5'-phospho-D-ribitylamino)uracil => 5-Amino-6-(1-D-ribitylamino)uracil. Reaction R07280. No gene is listed for this step.
5) New starting compound: D-Ribulose 5-phosphate => L-3,4-Dihydroxybutan-2-one 4-phosphate. D-Ribulose 5-phosphate <=> L-3,4-Dihydroxybutan-2-one 4-phosphate + Formate (R07281, EC 4.1.99.12). Catalysed by 3,4-dihydroxy 2-butanone 4-phosphate synthase: ribB (O5O45_19190); 3,4-dihydroxy 2-butanone 4-phosphate synthase / GTP cyclohydrolase II: ribBA.
6) 5-Amino-6-(1-D-ribitylamino)uracil + L-3,4-Dihydroxybutan-2-one 4-phosphate => 6,7-Dimethyl-8-(D-ribityl)lumazine. 5-Amino-6-(1-D-ribitylamino)uracil + L-3,4-Dihydroxybutan-2-one 4-phosphate <=> 6,7-Dimethyl-8-(D-ribityl)lumazine + 2 H2O + Orthophosphate (R04457, EC 2.5.1.78). Catalysed by 6,7-dimethyl-8-ribityllumazine synthase: ribE (O5O45_30385).
7) 6,7-Dimethyl-8-(D-ribityl)lumazine => Riboflavin. 2 6,7-Dimethyl-8-(D-ribityl)lumazine <=> Riboflavin + 5-Amino-6-(1-D-ribitylamino)uracil (R00066, EC 2.5.1.9). Catalysed by riboflavin synthase: O5O45_30375, O5O45_13380.
8) Riboflavin => FMN. ATP + Riboflavin <=> ADP + FMN (R00549, EC 2.7.1.26). Catalysed by riboflavin kinase / FMN adenylyltransferase: ribF (O5O45_30465).
9) FMN => FAD. ATP + FMN <=> Diphosphate + FAD (R00161, EC 2.7.7.2). Catalysed by riboflavin kinase / FMN adenylyltransferase: ribF.

Further reactions:
Reduced FMN => Dimethylbenzimidazole. Reduced FMN + Oxygen <=> Dimethylbenzimidazole + D-Erythrose 4-phosphate + H2O (R09083, EC 1.13.11.79). Catalysed by 5,6-dimethylbenzimidazole synthase: bluB (O5O45_28220).
Dimethylallyl phosphate + Reduced FMN => Prenylated FMNH2. Dimethylallyl phosphate + Reduced FMN <=> Prenylated FMNH2 + Orthophosphate (R11225, EC 2.5.1.129). Catalysed by flavin prenyltransferase: O5O45_31185.
Dimethylallyl diphosphate => Dimethylallyl phosphate. Dimethylallyl diphosphate + H2O <=> Dimethylallyl phosphate + Orthophosphate (R12896, EC 3.6.1.-). Catalysed by ADP-ribose diphosphatase: nudF (O5O45_30190).
